Regulon: Sp_107150_peqn targets (part 4 of 4)
Species: Spinacia oleracea
Database: PlantRegMap
Method: promoter scan with the factor's binding motif, no further support

Genes with the motif in their promoter, continued:
Sp_031120_wfop, Sp_090120_csaw, Sp_075380_qior, Sp_066110_puaw, Sp_216050_inmm, Sp_202921z11267, Sp_020690_mket, Sp_059300_rdsf, Sp_033570_ifye, Sp_042640_jmjm, Sp_151740_sqos, Sp_213811z18190, Sp_086660_qgdm, Sp_002260_zuye, Sp_050090_idgi, Sp_111140_nmmz, Sp_100450_pnjs, Sp_058800_keoh, Sp_020970_ujrt, Sp_130550_akce, Sp_208660_qnkt, Sp_067360_noyn, Sp_143381z5528, Sp_159030_tmun, Sp_087151z3089,
Sp_049750_oher, Sp_131140_gpfq, Sp_105030_eiep, Sp_198310_secr, Sp_032590_hzdz, Sp_095740_sjhi, Sp_153580_pjej, Sp_099970_geyg, Sp_036680_pnyz, Sp_080370_rfri, Sp_070790_oezu, Sp_062430_awrc, Sp_154180_yrwi, Sp_027430_tqrj, Sp_081880_ocpx, Sp_145530_uwyo, Sp_036250_pgmh, Sp_110701z4127, Sp_208680_oqko, Sp_135210_xweq, Sp_018360_sjfj, Sp_141480_gkpn, Sp_146210_zipj, Sp_133050_mfie, Sp_033190_ohao,
Sp_040900_eikf, Sp_148210_yuyx, Sp_154190_oini, Sp_111301z4180, Sp_150410_fkag, Sp_142160_eakf, Sp_188200_toqf, Sp_006561z407, Sp_130900_cgke, Sp_139370_zzrs, Sp_094290_zzhr, Sp_011550_fecm, Sp_090000_fump, Sp_158011z6426, Sp_135570_aqht, Sp_042590_rjko, Sp_082220_yixo, Sp_180220_rfqg, Sp_028760_kgon, Sp_215600_dhjy, Sp_123470_rrnq, Sp_037780_emxa, Sp_008600_oszt, Sp_053751z1953, Sp_208041z12642,
Sp_031220_eepi, Sp_068480_apnc, Sp_174090_kgtk, Sp_190550_asgo, Sp_091520_iocj, Sp_052000_anyg, Sp_098441z3547, Sp_187760_muof, Sp_140500_ryiu, Sp_181890_fute, Sp_082150_xtmd, Sp_150400_daok, Sp_161660_zqgd, Sp_035510_yuxd, Sp_007880_ipex, Sp_015580_xfek, Sp_205510_zjpy, Sp_075090_ueam, Sp_050331z1825, Sp_124110_qnop, Sp_013781z670, Sp_201820_wssd, Sp_018110_xsfc, Sp_202231z11175, Sp_017740_hgfq,
Sp_180350_hqoo, Sp_171781z7667, Sp_175340_pxjh, Sp_205940_fzdd, Sp_144730_qoik, Sp_116890_qhxh, Sp_033140_tpms, Sp_007870_jaqn, Sp_157740_wtoo, Sp_124940_ypnz, Sp_023950_chqp, Sp_029400_uopx, Sp_096870_jxdz, Sp_055930_nwqt, Sp_206960_iopt, Sp_135020_cynx, Sp_203290_wdqa, Sp_100130_hsqu, Sp_062720_ongm, Sp_063180_ogmh, Sp_162971z6732, Sp_110281z4107, Sp_156810_crxn, Sp_123040_iwiz, Sp_030500_fufn,
Sp_170240_yceq, Sp_050580_nnxz, Sp_122920_cxtc, Sp_012720_ecme, Sp_049850_yqdo, Sp_005310_ehmp, Sp_160260_cegg, Sp_176950_dyqd, Sp_115510_ncir, Sp_057030_ncoe, Sp_033911z1240, Sp_101160_mant, Sp_040860_qftf, Sp_068070_suto, Sp_102370_hcox, Sp_111270_hwee, Sp_012050_nrcp, Sp_142190_roze, Sp_199030_hfxx, Sp_203780_fwft, Sp_075490_nzjy, Sp_014610_izcs, Sp_114840_uxap, Sp_118650_kdkw, Sp_177590_foct,
Sp_056660_kjnp, Sp_120540_rwnz, Sp_047930_iamd, Sp_079390_kohp, Sp_123170_qfox, Sp_029840_tguk, Sp_206070_uadh, Sp_110431z4115, Sp_097090_dsws, Sp_062380_egqt, Sp_037950_fnro, Sp_072780_xatg, Sp_020040_jyko, Sp_091610_hsio, Sp_058650_mmdy, Sp_067120_twyj, Sp_122630_wndz, Sp_126980_yqyc, Sp_151900_xqch, Sp_062701z2226, Sp_121900_caha, Sp_006620_ysuo, Sp_071160_yrmw, Sp_013830_dyop, Sp_180310_swuk,
Sp_137390_mtnq, Sp_027570_gwjx, Sp_004610_nzst, Sp_156320_ooez, Sp_114570_sqfp, Sp_033881z1238, Sp_130060_scqo, Sp_127261z4834, Sp_122160_fiaq, Sp_162710_dwir, Sp_077740_cpzt, Sp_096250_iyex, Sp_104700_fsgq, Sp_108680_qrjh, Sp_133850_jska, Sp_128100_nwqc, Sp_036911z1418, Sp_023760_hctp, Sp_091760_ugoo, Sp_145590_hski, Sp_209321z16139, Sp_095400_edaq, Sp_113820_duzc, Sp_213310_fqyo, Sp_130120_mknp,
Sp_045720_aghg, Sp_085380_qrnz, Sp_147230_cjxj, Sp_020770_nkeq, Sp_155371z6200, Sp_028070_cmss, Sp_169780_porp, Sp_067081z2360, Sp_156730_dnft, Sp_166081z7233, Sp_141540_ypaz, Sp_074720_yhdt, Sp_041491z1561, Sp_173620_eijg, Sp_082320_uuzw, Sp_040110_zazy, Sp_166831z7282, Sp_151741z5980, Sp_020550_gfxw, Sp_083060_ejud, Sp_172911z7744, Sp_169901z7466, Sp_161460_yazc, Sp_095471z3412, Sp_066800_giez,
Sp_038740_sosp, Sp_198160_ezpe, Sp_001800_annm, Sp_012371z614, Sp_033410_tdme, Sp_216380_pnyc, Sp_049671z1812, Sp_022400_gmre, Sp_174461z7900, Sp_101191z3667, Sp_038720_tois, Sp_184900_gioj, Sp_055780_orsj, Sp_018920_ffzh, Sp_108260_ixnk, Sp_024740_tqir, Sp_122660_zjxx, Sp_033920_gspo, Sp_050861z1851, Sp_090510_fysy, Sp_186530_nghm, Sp_167571z7357, Sp_118420_dmqw, Sp_026500_dwis, Sp_043000_qsdx,
Sp_086360_uinc, Sp_056440_uqyh, Sp_046560_cyah, Sp_104880_zcmn, Sp_071180_ynjn, Sp_020840_annc, Sp_129970_tnft, Sp_008870_juzt, Sp_201000_gjou, Sp_100340_ffnm, Sp_157361z6370, Sp_167641z7362, Sp_035711z1378, Sp_202500_dytg, Sp_034370_xxfa, Sp_049720_tyad, Sp_143890_chgc, Sp_032190_hyih, Sp_116770_jzyt, Sp_189030_dxuq, Sp_008270_jieo, Sp_086930_ypde, Sp_209571z16321, Sp_027110_ffix, Sp_136411z5202,
Sp_131790_egqx, Sp_119430_qohq, Sp_188000_anki, Sp_110330_dpmd, Sp_196890_gfof, Sp_060950_eqfe, Sp_008680_odht, Sp_180890_aisu, Sp_105130_tuet, Sp_006881z422, Sp_146980_deqq, Sp_081890_cdha, Sp_080450_iheh, Sp_175710_qoyz, Sp_193100_dzum, Sp_025020_pqrk, Sp_133500_qozt, Sp_019070_ppex, Sp_111460_qama, Sp_060530_sxdk, Sp_191800_emiw, Sp_185500_jfmx, Sp_080250_frhe, Sp_049780_pgzr, Sp_093640_epft,
Sp_175540_ikyg, Sp_124490_jzeg, Sp_042690_woud, Sp_164750_cxus, Sp_159890_uece, Sp_010731z557, Sp_161730_oeip, Sp_063360_kzxf, Sp_012500_nzgh, Sp_019360_wfou, Sp_042840_nuep, Sp_028610_urrz, Sp_123270_cugt, Sp_003170_kkod, Sp_179601z8226, Sp_146660_fkwk, Sp_215480_riwi, Sp_172420_sdfk, Sp_172360_cszh, Sp_058550_hqxc, Sp_175180_ieni, Sp_125270_uucj, Sp_147321z5740, Sp_215691z18538, Sp_020430_esee,
Sp_094830_uzma, Sp_002670_dawm, Sp_113380_ptjp, Sp_136531z5213, Sp_129210_pkck, Sp_095080_uisg, Sp_138520_qazx, Sp_058721z2127, Sp_085910_nhpo, Sp_045530_kiei, Sp_167230_yeff, Sp_053370_xkzq, Sp_092570_ctak, Sp_054090_ppje, Sp_066850_xgoc, Sp_083360_hhnp, Sp_112211z4234, Sp_210540_natg, Sp_079951z2781, Sp_031680_pyfs, Sp_130950_yqhm, Sp_139300_cpzh, Sp_095950_sruc, Sp_106700_ahhk, Sp_074020_mett,
Sp_146420_grpn, Sp_010981z576, Sp_032050_xtey, Sp_166201z7245, Sp_101721z3684, Sp_142500_hdnt, Sp_207330_uqez, Sp_063080_tirx, Sp_039880_drqt, Sp_014880_hgac, Sp_170781z7497, Sp_187490_yzoy, Sp_148460_rgzo, Sp_159180_fpcn, Sp_166830_tofk, Sp_035830_cyaw, Sp_188130_fecz, Sp_180870_scuf, Sp_038261z1454, Sp_091030_foyo, Sp_157340_oekn, Sp_128870_ufjj, Sp_213050_qkhf, Sp_066920_dshk, Sp_139900_ipij,
Sp_055810_tedm, Sp_152630_dpch, Sp_110650_hpfd, Sp_077490_xxys, Sp_134400_ttfn, Sp_075030_xjtu, Sp_170670_nzcs, Sp_106750_ynhc, Sp_028860_rmpj, Sp_060870_ayep, Sp_127650_nrid, Sp_044950_frpp, Sp_025801z997, Sp_165460_uzxp, Sp_091090_mxcw, Sp_033751z1229, Sp_067190_hhdz, Sp_079150_uwua, Sp_055660_rras, Sp_017370_osjf, Sp_094560_jhet, Sp_160350_mjtg, Sp_170180_jigh, Sp_074280_pyic, Sp_008850_himt,
Sp_194901z10154, Sp_078910_mjkq, Sp_166060_fheg, Sp_196350_rmop, Sp_122440_oajd, Sp_008561z488, Sp_185470_cica, Sp_182000_ynnk, Sp_183100_pgmz, Sp_100670_roji, Sp_146060_hxqp, Sp_114310_ixok, Sp_085670_iapo, Sp_012441z621, Sp_196240_cxzp, Sp_105790_qhsd, Sp_210460_mmhk, Sp_104870_feuh, Sp_064741z2293, Sp_002210_xuwo, Sp_168150_xqzq, Sp_211650_rgtx, Sp_098660_ukms, Sp_072861z2551, Sp_141970_wmro,
Sp_181740_dirq, Sp_020150_uxaw, Sp_202760_zisw, Sp_019690_imzo, Sp_091220_eiot, Sp_081360_otgj, Sp_079400_kktc, Sp_076920_ucux, Sp_051840_gnna, Sp_087400_mhdw, Sp_103880_fkfs, Sp_138780_caur, Sp_087320_osjm, Sp_047150_hpso, Sp_152570_trzn, Sp_055100_cjzj, Sp_169281z7421, Sp_208771z14883, Sp_208030_anuf, Sp_005010_juiz, Sp_095760_uipy, Sp_167730_cngi, Sp_004840_drgz, Sp_060470_ohxt, Sp_163750_gsqe,
Sp_191531z9737, Sp_208491z14136, Sp_043260_pwje, Sp_086300_wkii, Sp_012590_xwij, Sp_106550_ewjs, Sp_190950_xqgh, Sp_086450_uasc, Sp_083571z2977, Sp_204980_cpdm, Sp_056190_tguh, Sp_068750_soez, Sp_207230_jeyh, Sp_156940_hirn, Sp_202180_hwie, Sp_009190_zief, Sp_192200_mogs, Sp_042900_yogn, Sp_130570_rqgk, Sp_191001z9694, Sp_167430_cerj, Sp_082880_ujgq, Sp_064530_dnim, Sp_129370_rtwy, Sp_194771z10103,
Sp_158710_qpzz, Sp_120190_wezk, Sp_090600_qecz, Sp_087730_kqtx, Sp_159320_cxoq, Sp_129910_jhqs, Sp_146550_atat, Sp_160620_cukw, Sp_046400_ruko, Sp_068500_rmfu, Sp_175580_fdau, Sp_164150_gjgp, Sp_169720_xick, Sp_204790_jtgd, Sp_066160_rsqp, Sp_018870_tfgu, Sp_119580_rgms, Sp_077280_zzjk, Sp_063430_pqjh, Sp_073100_mtog, Sp_175030_wttu, Sp_031510_oiea, Sp_088370_mfhx, Sp_028910_ajzm, Sp_157400_aqja,
Sp_116760_gppr, Sp_149330_sqtd, Sp_010661z551, Sp_154181z6100, Sp_151610_gfws, Sp_136710_rgay, Sp_155150_neis, Sp_003130_hrrf, Sp_108770_muai, Sp_167530_sumx, Sp_102760_pojo, Sp_056920_dyhj, Sp_191620_zrfh, Sp_003140_hfzs, Sp_150950_wgop, Sp_072871z2552, Sp_209601z16360, Sp_137151z5246, Sp_020960_pesm, Sp_135001z5150, Sp_084960_mwyp, Sp_090890_uwms, Sp_196480_djyn, Sp_210170_axph, Sp_135070_prdn,
Sp_207720_dqhf, Sp_018040_pqxf, Sp_002610_wxzy, Sp_090310_gxxi, Sp_129770_rftz, Sp_072900_dodw, Sp_184170_aojh, Sp_111860_iztj, Sp_058910_jmkt, Sp_062420_aisx, Sp_072570_cqqo, Sp_044110_ehgw, Sp_073711z2575, Sp_074790_auhq, Sp_011230_nxan, Sp_038440_hgod, Sp_014450_yfzt, Sp_209021z15595, Sp_073750_sddz, Sp_193390_qjyj, Sp_013391z654, Sp_015370_rsra, Sp_058350_zitj, Sp_176670_gxpo, Sp_149701z5884,
Sp_175780_uucd, Sp_062460_pafu, Sp_035460_pwxx, Sp_110990_oyjz, Sp_159131z6526, Sp_144930_rdxc, Sp_193680_mpwm, Sp_049670_iypg, Sp_006771z420, Sp_053010_ojfd, Sp_025180_kxqk, Sp_076030_azqe, Sp_210970_tnsk, Sp_098330_tssz, Sp_211851z17740, Sp_102230_zpfq, Sp_217010_giuf, Sp_202150_xhxq, Sp_183480_csuf, Sp_155570_pcha, Sp_159581z6541, Sp_022020_runx, Sp_156400_mhyy, Sp_157940_acdw, Sp_164610_dect,
Sp_145841z5667, Sp_208851z15292, Sp_165060_exam, Sp_187860_feoz, Sp_038130_hwxt, Sp_036980_ydmr, Sp_084160_osow, Sp_057920_gcqp, Sp_086780_wqjj, Sp_006430_fcjr, Sp_213411z18124, Sp_158140_zshu, Sp_013401z659, Sp_141541z5455, Sp_179740_xwqu, Sp_143430_tffn, Sp_036920_zggs, Sp_079810_nshq, Sp_074230_ddta, Sp_129030_mmca, Sp_093730_qcpi, Sp_197380_ughh, Sp_033660_jsnc, Sp_191461z9727, Sp_186360_ofix,
Sp_103790_dycs, Sp_069790_dton, Sp_038110_eqgq, Sp_180010_hgfn, Sp_140760_sruj, Sp_103700_yhhy, Sp_177390_xgtj, Sp_195100_fahw, Sp_153420_qham, Sp_010180_udyc, Sp_100540_uuhh, Sp_108690_zzkh, Sp_182191z8523, Sp_083050_xnor, Sp_200320_jkkr, Sp_140820_ghne, Sp_001530_agau, Sp_183510_rdkw, Sp_052180_skwk, Sp_184970_oyfq, Sp_178940_ssdm, Sp_185781z8999, Sp_108331z4010, Sp_017400_qqpq, Sp_147070_izwg,
Sp_105590_iumr, Sp_122950_wqyr, Sp_005840_iyxx, Sp_010060_scjm, Sp_062260_kxsf, Sp_170400_umth, Sp_184950_uqdn, Sp_131310_prmh, Sp_203550_pwsp, Sp_184011z8800, Sp_194560_dtxi, Sp_093250_drtt, Sp_025810_ngts, Sp_049600_xona, Sp_136470_sdyc, Sp_003160_gcdi, Sp_160491z6606, Sp_143930_utat, Sp_179410_igia, Sp_015361z719, Sp_194670_egpe, Sp_212030_dnsd, Sp_023040_jwhn, Sp_037880_prsa, Sp_183121z8575,
Sp_038560_tgow, Sp_204660_sazj, Sp_172130_mkfj, Sp_121210_pawz, Sp_131430_wjyw, Sp_100110_fhgz, Sp_122690_sudu, Sp_033060_xtww, Sp_071430_ssck, Sp_044070_urjr, Sp_124500_fxms, Sp_198110_gmmc, Sp_208031z12563, Sp_001270_mknt, Sp_055370_ykik, Sp_099250_ermr, Sp_198660_eyww, Sp_003330_xiwf, Sp_086850_uxun, Sp_088120_jtjn, Sp_140020_tjxe, Sp_066620_yfzp, Sp_113320_qzou, Sp_038650_mysj, Sp_199491z10791,
Sp_130740_oyfd, Sp_096590_qtin, Sp_096800_ixny, Sp_205530_mewc, Sp_209570_sxir, Sp_044910_gssw, Sp_209211z15870, Sp_020100_pjjj, Sp_101360_cwuq, Sp_078890_ahzz, Sp_056270_qrni, Sp_182050_sppg, Sp_171310_yiue, Sp_210890_yutc, Sp_132410_qghf, Sp_213230_ywyi, Sp_054200_twcc, Sp_187980_xqrz, Sp_209910_xecp, Sp_136320_erck, Sp_015220_yydi, Sp_004280_gjoj, Sp_177870_fmxe, Sp_073390_iiqd, Sp_156090_qzmp,
Sp_195030_udyz, Sp_121270_okmi, Sp_175160_wjjm, Sp_059270_wfco, Sp_188820_kmxe, Sp_182130_aquq, Sp_182150_dsga, Sp_037151z1425, Sp_125160_wksq, Sp_077860_suoz, Sp_044090_zisn, Sp_075240_tnxn, Sp_148430_tqjw, Sp_069060_mdte, Sp_134780_iawd, Sp_065950_whwn, Sp_003490_gkhc, Sp_120770_ypdq, Sp_081010_gkdd, Sp_049200_rggo, Sp_183020_kuad, Sp_011150_sonq, Sp_011020_ppjr, Sp_050750_egej, Sp_180011z8261,
Sp_162180_puzn, Sp_020000_tejy, Sp_141600_ynim, Sp_089950_cwtw, Sp_020670_yoyo, Sp_164110_ewxu, Sp_071951z2521, Sp_066490_dujg, Sp_009750_fxao, Sp_181921z8470, Sp_017580_rkyt, Sp_136620_nhij, Sp_200220_facd, Sp_196440_geum, Sp_162380_oisd, Sp_076780_ijsy, Sp_103721z3756, Sp_062040_uxgz, Sp_155270_iufk, Sp_124080_cxau, Sp_203431z11580, Sp_183690_rqsc, Sp_188740_jwuk, Sp_019140_njgh, Sp_146810_zkhi,
Sp_061760_atuk, Sp_038490_imim, Sp_216001z18566, Sp_191000_htwf, Sp_193240_sogr, Sp_204220_impe, Sp_051420_tmik, Sp_183210_ghcf, Sp_162780_wnhn, Sp_051911z1888, Sp_002920_fdyn, Sp_077760_mdgf, Sp_145821z5664, Sp_199931z10956, Sp_162671z6703, Sp_168440_ykgt, Sp_072670_emyw, Sp_118951z4518, Sp_171060_mnxd, Sp_136730_qjds, Sp_171140_uauo, Sp_079140_ekpg, Sp_167140_hsqd, Sp_158940_nyko, Sp_058630_zgho,
Sp_132830_pyxr, Sp_102960_oxxg, Sp_104710_rdpq, Sp_000591z22, Sp_196740_rikn, Sp_028040_xqcm, Sp_043400_cqef, Sp_169410_exhn, Sp_011690_anye, Sp_180740_resy, Sp_047680_ahue, Sp_083260_kpyo, Sp_113170_cfim, Sp_014121z682, Sp_027050_wigk, Sp_165250_cnou, Sp_022500_hamp, Sp_151300_ckoz, Sp_036640_uesj, Sp_160161z6585, Sp_012460_fcxe, Sp_069860_zqox, Sp_092711z3311, Sp_090680_icpf, Sp_131480_race,
Sp_116250_ujam, Sp_185370_kroq, Sp_121420_npjq, Sp_012310_gkpf, Sp_048150_hkqi, Sp_166940_yzwe, Sp_198880_qeqp, Sp_138760_grnt, Sp_002300_mfty, Sp_141350_wtum, Sp_186170_offa, Sp_024950_ekfk, Sp_030780_dwph, Sp_078000_hnxy, Sp_031140_rmpq, Sp_049790_guws, Sp_162980_cqrt, Sp_204840_pjkt, Sp_093460_xfwu, Sp_110490_zjeo, Sp_155690_sqcd, Sp_182060_kjya, Sp_049940_mmut, Sp_121260_adfm, Sp_182600_anuz,
Sp_104450_ytjt, Sp_109930_qyzd, Sp_054710_zahi, Sp_191301z9718, Sp_017620_pjxq, Sp_018821z806, Sp_163810_izkx, Sp_108190_idho, Sp_086630_trrj, Sp_135410_uier, Sp_179421z8214, Sp_077730_eqpc, Sp_129441z4928, Sp_183261z8681, Sp_118030_udan, Sp_182821z8552, Sp_082810_kpyr, Sp_088690_eaup, Sp_105300_fazg, Sp_062220_hyyg, Sp_215511z18523, Sp_197160_dxca, Sp_133280_ntuf, Sp_084991z3007, Sp_009760_xpro,
Sp_082210_ppiw, Sp_110380_hdex, Sp_063400_qmxz, Sp_033380_tnyq, Sp_064390_nznp, Sp_004670_sdsp, Sp_045730_yedj, Sp_125440_indc, Sp_048720_kaoa, Sp_001110_kufg, Sp_069800_ofqf, Sp_211720_fero, Sp_035050_izqs, Sp_173500_mwjo, Sp_106681z3862, Sp_068130_wjwg, Sp_003280_xjui, Sp_082450_sqhf, Sp_020640_yect, Sp_025660_sqcn, Sp_138940_ozhz, Sp_134820_wxmx, Sp_157180_xsti, Sp_143230_xujk, Sp_050800_dhra,
Sp_142960_trcg, Sp_199480_diyp, Sp_071120_ogif, Sp_140190_feic, Sp_060400_tkam, Sp_104030_edys, Sp_006930_hhot, Sp_114020_guik, Sp_186671z9081, Sp_093420_mqwm, Sp_100220_qmxo, Sp_089300_mepf, Sp_120560_wjhf, Sp_208571z14405, Sp_191210_sciz, Sp_180450_gwuo, Sp_169510_ucze, Sp_025050_mxmh, Sp_207150_fzok, Sp_090070_ddgc, Sp_044380_zest, Sp_109280_fyyc, Sp_058891z2129, Sp_210691z17248, Sp_139601z5338,
Sp_052570_dwtm, Sp_193600_ydow, Sp_216600_ixng, Sp_097310_azsm, Sp_071090_efuf, Sp_213350_pdtk, Sp_184070_araj, Sp_098820_fuod, Sp_134310_tffg, Sp_097840_txih, Sp_149741z5886, Sp_150580_fnkh, Sp_087760_osnh, Sp_146800_qrzf, Sp_163381z6751, Sp_047340_aqug, Sp_143360_rjhc, Sp_210310_jmun, Sp_112850_dqyx, Sp_098420_ejpx, Sp_022071z891, Sp_076740_jnwi, Sp_212801z18062, Sp_175410_reei, Sp_060100_cdhf,
Sp_039420_dgtp, Sp_052750_rqhp, Sp_159550_tcsw, Sp_138840_ssqm, Sp_070740_tfrz, Sp_102320_hnkh, Sp_208640_rmiz, Sp_001261z44, Sp_142510_wegu, Sp_073970_cjpe, Sp_119000_usfu, Sp_010160_mrjf, Sp_007930_kurt, Sp_153690_pkez, Sp_015430_qfwq, Sp_183470_ejrq, Sp_102920_rmtz, Sp_210810_kdsc, Sp_146620_qdgi, Sp_127230_uqte, Sp_092230_tkex, Sp_004530_qawf, Sp_116090_udts, Sp_000040_phxm, Sp_014990_uemc,
Sp_152050_iwem, Sp_171690_nomz, Sp_183981z8764, Sp_026460_kftk, Sp_186410_xjzn, Sp_058990_hqhs, Sp_152540_fyyd, Sp_119410_qnct, Sp_183640_jots, Sp_183420_sduu, Sp_079760_trdd, Sp_165840_zcoe, Sp_026730_iwdz, Sp_166750_yspz, Sp_081051z2833, Sp_128620_xmrg, Sp_039140_kqqq, Sp_119830_cgak, Sp_133170_ormu, Sp_171580_kiac, Sp_187071z9108, Sp_204780_ikto, Sp_051890_ozhu, Sp_001681z62, Sp_167050_itoo,
Sp_122190_ptiy, Sp_139150_rxqn, Sp_036871z1415, Sp_096010_adgg, Sp_160010_fmmg, Sp_139190_hoet, Sp_092910_waka, Sp_204990_emnw, Sp_206760_imqz, Sp_191100_oohe, Sp_037630_pooy, Sp_128920_jkap, Sp_144881z5611, Sp_082900_fkta, Sp_035110_wgdk, Sp_092160_keyi, Sp_144230_dqjn, Sp_030360_pstu, Sp_172240_xagw, Sp_145650_mcac, Sp_137770_wpdo, Sp_053030_mqzt, Sp_000220_txrx, Sp_195750_urxy, Sp_185590_qsdk,
Sp_198780_srqg, Sp_157370_hacp, Sp_070090_yfuh, Sp_121020_pepw, Sp_112860_ogmf, Sp_113060_nsnx, Sp_014210_qdow, Sp_020231z843, Sp_199990_yiig, Sp_039141z1475, Sp_161930_traq, Sp_024670_sfen, Sp_059530_fpee, Sp_112800_jfpo, Sp_085520_moeu, Sp_193440_kipp, Sp_061290_ewdn, Sp_058600_crcc, Sp_166090_rxhw, Sp_100600_oazw, Sp_004760_ufzf, Sp_108110_cazn, Sp_025551z988, Sp_059960_wucs, Sp_076640_oyhh,
Sp_010250_tjwk, Sp_172620_wpot, Sp_201930_hkpo, Sp_086110_nusy, Sp_060490_xmty, Sp_187930_jpsh, Sp_155970_jxsh, Sp_017210_gaad, Sp_105941z3833, Sp_173360_nnpc, Sp_156430_enju, Sp_072470_fsnp, Sp_046730_kynj, Sp_085700_trdy, Sp_211331z17457, Sp_136510_fmux, Sp_189720_udfw, Sp_160970_kwaq, Sp_015020_imqy, Sp_152060_jwpy, Sp_117950_tkyd, Sp_079370_koth, Sp_051310_jogc, Sp_095921z3428, Sp_186620_zzfx,
Sp_024540_atfk, Sp_138550_dqpy, Sp_124530_zaya, Sp_131420_idjp, Sp_130050_zqud, Sp_188170_jjoh, Sp_076890_tmws, Sp_135120_dzey, Sp_090590_ftqi, Sp_116790_tknq, Sp_119940_douu, Sp_143880_siin, Sp_086580_acww, Sp_102291z3701, Sp_104520_qipm, Sp_160220_pwrd, Sp_071260_xgmn, Sp_129590_ygxx, Sp_105650_kghw, Sp_010191z533, Sp_132850_swmq, Sp_016460_yeze, Sp_191810_ikat, Sp_154950_wzqf, Sp_183121z8574,
Sp_106320_yjuz, Sp_055430_uuch, Sp_129840_zhmt, Sp_123290_xokj, Sp_166250_ynwy, Sp_084741z2998, Sp_146750_kjqn, Sp_038300_roua, Sp_037150_ihiq, Sp_099690_pfms, Sp_009360_ufwn, Sp_210331z16936, Sp_103120_qdmj, Sp_000940_nrxn, Sp_170031z7474, Sp_126140_wspn, Sp_173840_apcs, Sp_087011z3087, Sp_168100_mwkz, Sp_005970_nffr, Sp_106340_mkmy, Sp_162921z6723, Sp_028280_djag, Sp_137410_nzzi, Sp_034050_cxps,
Sp_169450_neta, Sp_123241z4680, Sp_113090_kfyg, Sp_049930_tmqc, Sp_191531z9736, Sp_012110_pqre, Sp_185030_irxh, Sp_110001z4092, Sp_009860_gype, Sp_213450_dtnt, Sp_117930_mcdr, Sp_151661z5965, Sp_172750_ooff, Sp_145671z5650, Sp_215620_odzp, Sp_188730_yfoo, Sp_081791z2890, Sp_182080_ucmr, Sp_117611z4472, Sp_042040_ddzr, Sp_049110_ixgn, Sp_139410_gjwd, Sp_194170_spsj, Sp_028270_yakm, Sp_113211z4299,
Sp_013330_qkot, Sp_035230_qtmh, Sp_088351z3118, Sp_075050_rnth, Sp_172140_itqn, Sp_164020_cmpp, Sp_055560_adtg, Sp_215680_cxun, Sp_200771z11030, Sp_080990_cdsz, Sp_072440_eota, Sp_062470_oopk, Sp_012990_cgtj, Sp_120110_nsap, Sp_203720_guxg, Sp_062320_achz, Sp_087880_czwi, Sp_085090_frof, Sp_171221z7517, Sp_172510_jfjj, Sp_109230_xdys, Sp_004260_ynri, Sp_012041z605, Sp_018890_pzwn, Sp_090910_jdid,
Sp_143140_pysm, Sp_065620_naoa, Sp_132470_dteq, Sp_031760_yyfu, Sp_028290_wpff, Sp_074510_hzhj, Sp_061660_wxwk, Sp_175560_xezr, Sp_082770_zfhh, Sp_083190_apoc, Sp_203770_fxox, Sp_209470_ymax, Sp_132721z5060, Sp_104460_zjzi, Sp_011420_xkst, Sp_163440_fyrr, Sp_143611z5541, Sp_035060_arzx, Sp_179490_zyou, Sp_124710_adhs, Sp_030710_cxsc, Sp_144890_hmgh, Sp_087410_adak, Sp_092960_pyfm, Sp_056040_zhsi,
Sp_136700_qjet, Sp_111080_kkac, Sp_011080_qwcr, Sp_118050_goca, Sp_149960_ritg, Sp_032310_wyii, Sp_050510_wstx, Sp_039980_qfhu, Sp_005300_rffg, Sp_113030_tjry, Sp_188330_idkj, Sp_152351z6014, Sp_001650_rsri, Sp_037080_dwzq, Sp_150290_xmga, Sp_005610_xwtn, Sp_192370_pppg, Sp_038550_cahd, Sp_068481z2397, Sp_035571z1367, Sp_140540_dpqx, Sp_100590_qojs, Sp_124380_megg, Sp_039240_ajma, Sp_016270_tsyq,
Sp_137130_gqny, Sp_206220_dcuw, Sp_196450_zgac, Sp_031860_mzyx, Sp_015440_ztks, Sp_156101z6249, Sp_057131z2058, Sp_162730_dyzp, Sp_212880_jtou, Sp_082960_khmc, Sp_095560_xhzc, Sp_105150_odip, Sp_063870_uttq, Sp_080520_ofue, Sp_116941z4454, Sp_092220_kjcn, Sp_059480_kogt, Sp_209211z15872, Sp_163491z6759, Sp_148270_soxi, Sp_083560_onqz, Sp_155130_gcco, Sp_052931z1916, Sp_094090_guao, Sp_129920_pdnh,
Sp_104440_ptru, Sp_151500_qqkn, Sp_195960_qpfw, Sp_134620_xqhi, Sp_068760_tkdd, Sp_060540_tyfh, Sp_094271z3372, Sp_009160_fttf, Sp_112480_owap, Sp_018961z815, Sp_105170_knat, Sp_140050_esaa, Sp_074990_twqr, Sp_078950_drdz, Sp_078120_idxc, Sp_015000_rfif, Sp_195310_xxaq, Sp_118600_oacq, Sp_018510_mgoo, Sp_134850_udxp, Sp_019980_spph, Sp_035180_cfxx, Sp_153180_ezio, Sp_115750_oigj, Sp_003550_szkm,
Sp_004120_qwyi, Sp_180281z8311, Sp_048930_ojmz, Sp_130531z4968, Sp_123360_nazs, Sp_007911z456, Sp_206660_rxry, Sp_077710_wsnm, Sp_054340_odje, Sp_032300_tfrj, Sp_045210_tndy, Sp_056250_iudq, Sp_036850_hsfq, Sp_112980_qanh, Sp_012820_yfkh, Sp_100280_myfx, Sp_044120_gwip, Sp_065820_kjou, Sp_188501z9269, Sp_118840_ihni, Sp_088880_uogk, Sp_054040_cmic, Sp_087770_izhh, Sp_198390_xozh, Sp_115730_uyfu,
Sp_181700_zpcp, Sp_161611z6661, Sp_042580_kkdi, Sp_016871z756, Sp_202411z11213, Sp_051140_mozf, Sp_076300_hztg, Sp_024480_ouwp, Sp_003590_tmqe, Sp_197880_ytio, Sp_124420_nxsk, Sp_195511z10212, Sp_064170_aizt, Sp_195760_arif, Sp_093920_qnyi, Sp_216990_eqpi, Sp_206020_yayd, Sp_014620_dsee, Sp_185530_cuig, Sp_000250_gttw, Sp_061940_ygfc, Sp_058810_wkha, Sp_002340_mxzq, Sp_175250_zfot, Sp_013290_fimh,
Sp_131330_pwyu, Sp_096650_hoit, Sp_043031z1637, Sp_073920_ncij, Sp_015590_didt, Sp_154270_zice, Sp_108421z4013, Sp_124730_ftyx, Sp_142700_kogu, Sp_034940_zgyt, Sp_061840_ngam, Sp_169511z7432, Sp_109700_rwgk, Sp_163800_muze, Sp_090210_kmqk, Sp_076970_gxzp, Sp_034210_yfsc, Sp_004130_fafw, Sp_148841z5833, Sp_026330_jiqq, Sp_054690_wmcx, Sp_012020_wqqs, Sp_096970_nqck, Sp_094760_mpct, Sp_180250_rfny,
Sp_089060_ikyk, Sp_184440_zjec, Sp_064380_tshp, Sp_083180_dggx, Sp_166980_dcjy, Sp_142281z5477, Sp_211420_eryc, Sp_060981z2179, Sp_092320_edrw, Sp_192431z9802, Sp_180550_jspp, Sp_129810_xwxh, Sp_166130_zaje, Sp_112560_upqa, Sp_041730_yewc, Sp_151130_oaky, Sp_095340_onkh, Sp_164690_gadr, Sp_037890_pjqd, Sp_132531z5052, Sp_042820_oddy, Sp_008770_eqyh, Sp_156530_jfmn, Sp_047650_gwnm, Sp_136721z5220,
Sp_080900_wmxk, Sp_030980_ctmf, Sp_067870_qcny, Sp_070571z2458, Sp_118300_cczt, Sp_170330_mfuq, Sp_143520_thhm, Sp_050340_xrde, Sp_092431z3297, Sp_019780_ogjn, Sp_092280_hnje, Sp_150271z5907, Sp_087240_sodh, Sp_055420_dfes, Sp_216901z18617, Sp_057810_xgis, Sp_072340_uoit, Sp_118550_yigm, Sp_171510_emye, Sp_170540_owrx, Sp_177980_xzqh, Sp_167520_ufma, Sp_056320_edzn, Sp_183320_fckd, Sp_068860_jajs,
Sp_040810_ttts, Sp_104070_jaja, Sp_097410_tgdi, Sp_197430_kjqj, Sp_176690_aofx, Sp_084750_uiuh, Sp_014260_fahd, Sp_170980_uajq, Sp_196960_ghhi, Sp_041870_qiji, Sp_032410_eiht, Sp_148370_qtdc, Sp_039520_mnno, Sp_197611z10584, Sp_013500_ssxz, Sp_122030_tfpa, Sp_034080_ghgr, Sp_133800_qfzn, Sp_173231z7764, Sp_088850_oxrt, Sp_026120_tukf, Sp_157820_iamy, Sp_038660_qmnd, Sp_063690_ughi, Sp_172290_ifdi,
Sp_123980_kypd, Sp_150311z5915, Sp_173770_ztty, Sp_170590_pngd, Sp_101630_udnk, Sp_186000_mtwa, Sp_161830_mkta, Sp_157051z6316, Sp_063361z2241, Sp_211521z17578, Sp_103900_yegj, Sp_206551z12069, Sp_051920_gmcc, Sp_045470_sewy, Sp_136480_zeuc, Sp_056930_xtkr, Sp_147620_cptg, Sp_017720_qiqi, Sp_009080_oeqa, Sp_197240_yaet, Sp_135740_nout, Sp_133040_zewt, Sp_211951z17776, Sp_101811z3693, Sp_000930_yqgu,
Sp_070080_qwzk, Sp_088180_dpuw, Sp_033050_msjj, Sp_127240_njuc, Sp_196800_qwjx, Sp_214741z18424, Sp_153931z6085, Sp_039470_ojfo, Sp_094510_ozic, Sp_170090_gcqt, Sp_067940_rwdj, Sp_144450_kkce, Sp_052420_xfts, Sp_175150_xara, Sp_127720_tdmc, Sp_113600_jazo, Sp_115070_wkmp, Sp_087800_resx, Sp_128340_jksw, Sp_090830_shzw, Sp_144000_ezqp, Sp_007690_zxxr, Sp_033711z1221, Sp_171200_eqak, Sp_007840_cfte,
Sp_141490_fukt, Sp_171880_iikj, Sp_013300_wqra, Sp_203351z11569, Sp_133051z5074, Sp_179411z8211, Sp_157920_tyfq, Sp_156650_hjyx, Sp_124600_suxx, Sp_037710_stse, Sp_012370_kzrr, Sp_205590_jons, Sp_117460_pheh, Sp_213941z18218, Sp_183760_fsoz, Sp_119670_aprr, Sp_178990_gzxp, Sp_201321z11075, Sp_088350_spyx, Sp_014840_wzpp, Sp_170470_xymo, Sp_021690_iqzf, Sp_069720_rxjt, Sp_098890_fhrn, Sp_032510_mnce,
Sp_140440_oyyc, Sp_007210_sudc, Sp_150610_iwud, Sp_058240_pmut, Sp_066840_mjnm, Sp_002290_cxoo, Sp_185990_udcx, Sp_153001z6038, Sp_029640_xdts, Sp_150370_daxp, Sp_142811z5501, Sp_101770_pjkw, Sp_161661z6665, Sp_181420_ispz, Sp_082890_owak, Sp_079070_pcnt, Sp_087781z3103, Sp_177270_djfh, Sp_122990_eues, Sp_130160_wwro, Sp_076680_jzqr, Sp_183700_uqom, Sp_170440_fhqd, Sp_142301z5481, Sp_094300_dgsf,
Sp_210271z16878, Sp_172700_hxfa, Sp_023660_ctue, Sp_037970_mumf, Sp_043230_qame, Sp_138230_icjr, Sp_130590_atax, Sp_159310_hzzd, Sp_052810_jqxn, Sp_200930_zpap, Sp_153720_xiej, Sp_038630_yzrk, Sp_075971z2670, Sp_108930_ewrq, Sp_023170_ocqo, Sp_062450_shtp, Sp_105520_dqoh, Sp_198661z10683, Sp_064520_npas, Sp_054940_ktxu, Sp_119640_pism, Sp_045740_qoqn, Sp_063350_mkph, Sp_087170_mnng, Sp_156330_ptoi,
Sp_064670_fjcz, Sp_109030_sqej, Sp_169810_grzx, Sp_102870_ognx, Sp_183710_tody, Sp_180820_qnaj, Sp_088830_andu, Sp_066990_kyom, Sp_170170_qnqe, Sp_042920_iixn, Sp_006120_zdwf, Sp_197720_oynz, Sp_061460_ctqy, Sp_045060_nfpy, Sp_179910_mkik, Sp_002910_qcec, Sp_164011z6847, Sp_180020_fkus, Sp_119270_kfxo, Sp_139280_hzer, Sp_196220_mdwg, Sp_043410_kqwo, Sp_134490_gtpd, Sp_083970_hthw, Sp_008400_jhmp,
Sp_036670_fmwg, Sp_135640_yhpe, Sp_057340_mrdx, Sp_050460_qzcj, Sp_010810_zxdw, Sp_150790_whuc, Sp_104730_tqqk, Sp_083300_fdmk, Sp_132081z5037, Sp_201370_rpxi, Sp_060390_jaup, Sp_205490_oaoz, Sp_071500_shoz, Sp_096330_hwag, Sp_141210_nttp, Sp_014130_txwx, Sp_115690_rwep, Sp_039390_pxmq, Sp_048080_tdss, Sp_119740_giyx, Sp_061640_pjqw, Sp_157420_rawf, Sp_046580_fmih, Sp_138370_mcwt, Sp_145460_xzes,
Sp_030860_jjpg, Sp_072410_xmke, Sp_031040_frad, Sp_191860_hhtu, Sp_009920_pcjr, Sp_095090_twej, Sp_167880_yqzk, Sp_053270_spjz, Sp_210271z16877, Sp_135520_mahn, Sp_093240_chfx, Sp_047360_tkhp, Sp_194800_wutg, Sp_059750_assr, Sp_059510_ksro, Sp_007001z430, Sp_183391z8701, Sp_034030_jkzp, Sp_013760_qjmm, Sp_102260_pxof, Sp_062500_hayx, Sp_096540_qujk, Sp_210390_xqce, Sp_197110_enod, Sp_139520_tcic,
Sp_126060_itqi, Sp_004211z126, Sp_043450_qdgs, Sp_211851z17738, Sp_211850_xxgd, Sp_170870_apfp, Sp_074400_frcw, Sp_034500_ktkp, Sp_090650_yxdc, Sp_020680_pzuk, Sp_123220_fwfi, Sp_062270_fxhy, Sp_018181z792, Sp_169770_doag, Sp_212120_rnkc, Sp_164360_jdfo, Sp_017790_cstp, Sp_194300_miud, Sp_183450_pazf, Sp_184980_tijr, Sp_110870_ixfp, Sp_044960_zeox, Sp_053500_dskn, Sp_096710_mtch, Sp_097060_uoae,
Sp_047780_fsad, Sp_155160_hdgf, Sp_041500_hfnx, Sp_188790_cjoi, Sp_122250_zmky, Sp_161640_kofe, Sp_042850_puks, Sp_184751z8926, Sp_012220_rmio, Sp_071680_qcwx, Sp_046800_qwck, Sp_188871z9337, Sp_066910_kzhw, Sp_114050_ukhu, Sp_160560_xjzm, Sp_151260_tzpw, Sp_044870_omff, Sp_066330_zamk, Sp_147610_afrj, Sp_007240_spfa, Sp_014080_drcz, Sp_034910_oips, Sp_067750_fypg, Sp_095940_fqfc, Sp_049070_gueh,
Sp_214080_tenn, Sp_013680_zigk, Sp_109720_kqtf, Sp_133900_oupd, Sp_164390_xyuj, Sp_036520_neac, Sp_149660_kfgw, Sp_124790_idzk, Sp_033390_jheq, Sp_133220_ytmt, Sp_198940_ndyw, Sp_208851z15298, Sp_067560_mmnx, Sp_045280_zpgr, Sp_186810_oeuc, Sp_102240_rhew, Sp_201671z11115, Sp_164540_qwmn, Sp_212340_ttnz, Sp_107520_pxiw, Sp_119220_rocq, Sp_139360_rmwp, Sp_121540_iitg, Sp_034160_ykec, Sp_150340_qnss,
Sp_126150_hdcd, Sp_127290_hems, Sp_205010_eeek, Sp_170700_zihs, Sp_072860_urpo, Sp_047920_qnoj, Sp_158660_wokp, Sp_124640_jstu, Sp_040060_hasn, Sp_092950_kwdz, Sp_072120_fihn, Sp_090140_nosy, Sp_048510_dmif, Sp_139830_zmqh, Sp_131470_drch, Sp_178280_kgaf, Sp_050130_nikk, Sp_057210_wxdz, Sp_052050_ywuc, Sp_186610_iigj, Sp_191211z9705, Sp_064440_xhun, Sp_034690_pmoi, Sp_131950_ocap, Sp_193660_pcnm,
Sp_147200_ygnx, Sp_103840_xgfa, Sp_134500_teyp, Sp_159610_ppdi, Sp_058830_ukpr, Sp_139140_uryx, Sp_108530_tqyj, Sp_190640_wqrh, Sp_034090_dnua, Sp_153200_ahhr, Sp_201070_nhtu, Sp_131360_doyg, Sp_071690_nyxs, Sp_161560_hfos, Sp_060760_chpf, Sp_038270_oahp, Sp_070511z2449, Sp_057850_zgnu, Sp_127800_khnj, Sp_181730_duce, Sp_032980_hfcz, Sp_147300_ndrx, Sp_014830_rzxz, Sp_018350_jswu, Sp_102360_gdho,
Sp_001880_tswp, Sp_197400_tptq, Sp_192620_deqm, Sp_084910_ngeu, Sp_115740_aqaa, Sp_033480_muuw, Sp_006390_gdfj, Sp_121570_kyyp, Sp_060750_hhiy, Sp_088470_xiot, Sp_199670_azme, Sp_165170_audx, Sp_047700_xinq, Sp_152290_rgjf, Sp_036750_moji, Sp_198761z10694, Sp_077660_zuiz, Sp_033170_gmxs, Sp_052820_usow, Sp_095900_cyiz, Sp_030400_drfo, Sp_152260_fcfk, Sp_003400_nrua, Sp_134710_aaft, Sp_025650_iaes,
Sp_216891z18616, Sp_185020_zteh, Sp_036291z1401, Sp_140980_mtuj, Sp_192130_jxpf, Sp_165670_idcx, Sp_043070_cugx, Sp_186951z9096, Sp_201140_jppd, Sp_197800_zxhf, Sp_144571z5602, Sp_120620_hgom, Sp_109900_wtyw, Sp_153430_zjoi, Sp_168630_prem, Sp_083740_xirn, Sp_062940_xzqd, Sp_112780_jroi, Sp_073280_rpfr, Sp_168130_wjci, Sp_134000_joqi, Sp_111390_dnnq, Sp_058790_ijty, Sp_032000_tcct, Sp_105890_sycg,
Sp_065720_kurn, Sp_151890_yiuc, Sp_171430_hgfa, Sp_050100_pdam, Sp_019220_myet, Sp_132690_fmwh, Sp_147170_jsws, Sp_181710_rmmi, Sp_073500_mwyk, Sp_066570_oipa
